Pathway: Oxidative phosphorylation - Candidatus Nitrososphaera evergladensis
KEGG pathway nev00190
Organism: Candidatus Nitrososphaera evergladensis (Prokaryotes > Archaea > Nitrososphaerota > Nitrososphaera)
The steps and any description are KEGG's general ones. This genome's genes are matched to them by orthology.
Class: Metabolism > Energy metabolism

Reactions
Succinate + Quinone => Fumarate + Hydroquinone. Quinone + Succinate <=> Hydroquinone + Fumarate (R02164, EC 1.3.5.1). Catalysed by succinate dehydrogenase flavoprotein subunit: NTE_01594; succinate dehydrogenase iron-sulfur subunit: NTE_01591; succinate dehydrogenase cytochrome b subunit: NTE_01593; succinate dehydrogenase membrane anchor subunit: NTE_01592.
Ubiquinone + NADH + H+ => Ubiquinol + NAD+. Ubiquinone + NADH + H+ + 4 H+ <=> Ubiquinol + NAD+ + 4 H+ (R11945, EC 7.1.1.2). Catalysed by NADH-quinone oxidoreductase subunit B: NTE_02558; NADH-quinone oxidoreductase subunit H: NTE_02555; NADH-quinone oxidoreductase subunit I: NTE_02554; NADH-quinone oxidoreductase subunit J: NTE_02553; NADH-quinone oxidoreductase subunit K: NTE_02552; NADH-quinone oxidoreductase subunit L: NTE_02550; NADH-quinone oxidoreductase subunit N: NTE_02549.

Other genes on the map
NTE_01661: protoheme IX farnesyltransferase [K02257; EC 2.5.1.141]
NTE_03111: protoheme IX farnesyltransferase [K02257; EC 2.5.1.141]
NTE_01447: heme/copper-type cytochrome/quinol oxidase, subunit 1 [K02274; EC 7.1.1.9]
NTE_00990: heme/copper-type cytochrome/quinol oxidase, subunit 1 [K02274; EC 7.1.1.9]
NTE_00989: heme/copper-type cytochrome/quinol oxidases, subunit 2 [K02275; EC 7.1.1.9]
NTE_03279: archaeal/vacuolar-type H+-ATPase subunit A [K02117; EC 7.1.2.2, 7.2.2.1]
NTE_03278: archaeal/vacuolar-type H+-ATPase subunit B [K02118]
NTE_03272: archaeal/vacuolar-type H+-ATPase subunit C [K02119]
NTE_03277: H(+)-transporting ATP synthase, vacuolar type, subunit D [K02120]
NTE_03280: archaeal/vacuolar-type H+-ATPase subunit E [K02121]
NTE_01934: archaeal/vacuolar-type H+-ATPase subunit F [K02122]
NTE_00455: hypothetical protein [K02107]
NTE_03274: archaeal/vacuolar-type H+-ATPase subunit I [K02123]
NTE_03018: inorganic pyrophosphatase [K01507; EC 3.6.1.1]

Modules complete in this genome
Succinate dehydrogenase, prokaryotes (M00149)
